A KEGG organism pathway
Organism: Scophthalmus maximus (turbot) (Eukaryotes > Animals > Fishes > other Teleostei)
The steps and any description are KEGG's general ones. This genome's genes are matched to them by orthology.

## Reactions
1D-myo-Inositol 3-phosphate => myo-Inositol. 1D-myo-Inositol 3-phosphate + H2O <=> myo-Inositol + Orthophosphate (R01187, EC 3.1.3.25). Catalysed by myo-inositol-1(or 4)-monophosphatase: 118287135, 118287136, 118311087, 118311480.
myo-Inositol + CDP-diacylglycerol => 1-Phosphatidyl-D-myo-inositol. CDP-diacylglycerol + myo-Inositol <=> CMP + 1-Phosphatidyl-D-myo-inositol (R01802, EC 2.7.8.11). Catalysed by CDP-diacylglycerol--inositol 3-phosphatidyltransferase: cdipt (118289178).
1-Phosphatidyl-D-myo-inositol => 1,2-Diacyl-sn-glycerol + Inositol 1-phosphate. 1-Phosphatidyl-D-myo-inositol + H2O <=> Inositol 1-phosphate + 1,2-Diacyl-sn-glycerol (R03332, EC 3.1.4.11). Catalysed by phosphatidylinositol phospholipase C, gamma-1: plcg1 (118316467), 118317716; phosphatidylinositol phospholipase C, delta: plcd4b (118282753), 118287123, plcd3a (118288728), plcd1a (118291142), plcd4a (118299009), plcd1b (118311741); phosphatidylinositol phospholipase C, beta: 118283477, plcb2 (118286622), plcb1l (118290181), 118290191, plcb3 (118300360); phosphatidylinositol phospholipase C, gamma-2: plcg2 (118315330); phosphatidylinositol phospholipase C, epsilon: plce1 (118287354); phosphatidylinositol phospholipase C, zeta: 118315382.
Inositol 1-phosphate => myo-Inositol. Inositol 1-phosphate + H2O <=> myo-Inositol + Orthophosphate (R01185, EC 3.1.3.25). Catalysed by myo-inositol-1(or 4)-monophosphatase: 118287135, 118287136, 118311087, 118311480.
1,2-Diacyl-sn-glycerol => Phosphatidate. ATP + 1,2-Diacyl-sn-glycerol <=> ADP + Phosphatidate (R02240, EC 2.7.1.107). Catalysed by diacylglycerol kinase (ATP): dgkg (118282680), dgkh (118282827), si:dkey-172j4.3 (118283479), dgkb (118285371), dgki (118292020), 118296792, 118300910, dgkab (118309801), dgke (118312070), 118314791, dgkaa (118317176), 118319728.
Phosphatidate => CDP-diacylglycerol. CTP + Phosphatidate <=> Diphosphate + CDP-diacylglycerol (R01799, EC 2.7.7.41). Catalysed by phosphatidate cytidylyltransferase: cds2 (118313582), cds1 (118313759).
1-Phosphatidyl-D-myo-inositol => 1-Phosphatidyl-1D-myo-inositol 4-phosphate. ATP + 1-Phosphatidyl-D-myo-inositol <=> ADP + 1-Phosphatidyl-1D-myo-inositol 4-phosphate (R03361, EC 2.7.1.67). Catalysed by phosphatidylinositol 4-kinase A: 118284627, pi4kab (118313787); phosphatidylinositol 4-kinase type 2: pi4k2a (118312078), pi4k2b (118312251); phosphatidylinositol 4-kinase B: pi4kb (118284875), 118291778.
1-Phosphatidyl-1D-myo-inositol 4-phosphate => 1-Phosphatidyl-D-myo-inositol 4,5-bisphosphate. ATP + 1-Phosphatidyl-1D-myo-inositol 4-phosphate <=> ADP + 1-Phosphatidyl-D-myo-inositol 4,5-bisphosphate (R03469, EC 2.7.1.68). Catalysed by 1-phosphatidylinositol-4-phosphate 5-kinase: pip5k1ba (118285166), 118291691, 118307895, 118311564, pip5k1bb (118314598), pip5k1ca (118318582).
1-Phosphatidyl-D-myo-inositol 4,5-bisphosphate => D-myo-Inositol 1,4,5-trisphosphate + 1,2-Diacyl-sn-glycerol. 1-Phosphatidyl-D-myo-inositol 4,5-bisphosphate + H2O <=> D-myo-Inositol 1,4,5-trisphosphate + 1,2-Diacyl-sn-glycerol (R03435, EC 3.1.4.11). Catalysed by phosphatidylinositol phospholipase C, gamma-1: plcg1, 118317716; phosphatidylinositol phospholipase C, delta: plcd4b, 118287123, plcd3a, plcd1a, plcd4a, plcd1b; phosphatidylinositol phospholipase C, beta: 118283477, plcb2, plcb1l, 118290191, plcb3; phosphatidylinositol phospholipase C, gamma-2: plcg2; phosphatidylinositol phospholipase C, epsilon: plce1; phosphatidylinositol phospholipase C, zeta: 118315382.
D-myo-Inositol 1,4,5-trisphosphate => 1D-myo-Inositol 1,4-bisphosphate. D-myo-Inositol 1,4,5-trisphosphate + H2O <=> 1D-myo-Inositol 1,4-bisphosphate + Orthophosphate (R03394, EC 3.1.3.56). Catalysed by inositol polyphosphate 5-phosphatase INPP5A: inpp5a (118283723), inpp5l (118313571).
1D-myo-Inositol 1,4-bisphosphate => myo-Inositol 4-phosphate. 1D-myo-Inositol 1,3,4-trisphosphate + H2O <=> D-myo-Inositol 3,4-bisphosphate + Orthophosphate (R03427, EC 3.1.3.57). Catalysed by inositol polyphosphate 1-phosphatase: inpp1 (118309815).
myo-Inositol 4-phosphate => myo-Inositol. myo-Inositol 4-phosphate + H2O <=> myo-Inositol + Orthophosphate (R01186, EC 3.1.3.25). Catalysed by myo-inositol-1(or 4)-monophosphatase: 118287135, 118287136, 118311087, 118311480.
D-myo-Inositol 1,4,5-trisphosphate => 1D-myo-Inositol 1,3,4,5-tetrakisphosphate. ATP + D-myo-Inositol 1,4,5-trisphosphate <=> ADP + 1D-myo-Inositol 1,3,4,5-tetrakisphosphate (R03433, EC 2.7.1.127). Catalysed by 1D-myo-inositol-triphosphate 3-kinase: itpka (118286672), itpkb (118290066), itpkcb (118299156), itpkca (118301473), si:ch73-22a13.3 (118318985).
1D-myo-Inositol 1,3,4,5-tetrakisphosphate => 1D-myo-Inositol 1,3,4-trisphosphate. 1D-myo-Inositol 1,3,4,5-tetrakisphosphate + H2O <=> 1D-myo-Inositol 1,3,4-trisphosphate + Orthophosphate (R03430, EC 3.1.3.56). Catalysed by inositol polyphosphate 5-phosphatase INPP5A: inpp5a, inpp5l.
1D-myo-Inositol 1,3,4-trisphosphate => D-myo-Inositol 3,4-bisphosphate. 1D-myo-Inositol 1,4-bisphosphate + H2O <=> myo-Inositol 4-phosphate + Orthophosphate (R03393, EC 3.1.3.57). Catalysed by inositol polyphosphate 1-phosphatase: inpp1.
1D-myo-Inositol 1,3,4-trisphosphate => 1D-myo-Inositol 1,3,4,6-tetrakisphosphate. ATP + 1D-myo-Inositol 1,3,4-trisphosphate <=> ADP + 1D-myo-Inositol 1,3,4,6-tetrakisphosphate (R03429, EC 2.7.1.159). Catalysed by inositol-1,3,4-trisphosphate 5/6-kinase / inositol-tetrakisphosphate 1-kinase: itpk1b (118285633), 118299411.
1D-myo-Inositol 1,3,4,6-tetrakisphosphate => 1D-myo-Inositol 1,3,4,5,6-pentakisphosphate. ATP + 1D-myo-Inositol 1,3,4,6-tetrakisphosphate <=> ADP + 1D-myo-Inositol 1,3,4,5,6-pentakisphosphate (R03478, EC 2.7.1.140). Catalysed by inositol-polyphosphate multikinase: ipmkb (118287494).
1D-myo-Inositol 1,3,4,5,6-pentakisphosphate => Phytic acid. Phytic acid + ADP <=> 1D-myo-Inositol 1,3,4,5,6-pentakisphosphate + ATP (R05202, EC 2.7.1.158). Catalysed by inositol-pentakisphosphate 2-kinase: ippk (118309216).
Phytic acid => 1-Diphosinositol pentakisphosphate. ATP + Phytic acid <=> ADP + 1-Diphosinositol pentakisphosphate (R05799, EC 2.7.4.24). Catalysed by inositol-hexakisphosphate/diphosphoinositol-pentakisphosphate 1-kinase: ppip5k1a (118302146), ppip5k1b (118315223).
1-Diphosinositol pentakisphosphate => 1D-myo-Inositol 1,5-bis(diphosphate) 2,3,4,6-tetrakisphosphate. ATP + 1-Diphosinositol pentakisphosphate <=> ADP + 1D-myo-Inositol 1,5-bis(diphosphate) 2,3,4,6-tetrakisphosphate (R10548, EC 2.7.4.21). Catalysed by inositol-hexakisphosphate 5-kinase: ip6k1 (118308769), 118309349, 118309395.
Phytic acid => 5-PP-InsP5. ATP + Phytic acid <=> ADP + 5-PP-InsP5 (R09087, EC 2.7.4.21). Catalysed by inositol-hexakisphosphate 5-kinase: ip6k1, 118309349, 118309395.
5-PP-InsP5 => 1D-myo-Inositol 1,5-bis(diphosphate) 2,3,4,6-tetrakisphosphate. ATP + 5-PP-InsP5 <=> ADP + 1D-myo-Inositol 1,5-bis(diphosphate) 2,3,4,6-tetrakisphosphate (R08964, EC 2.7.4.24). Catalysed by inositol-hexakisphosphate/diphosphoinositol-pentakisphosphate 1-kinase: ppip5k1a, ppip5k1b.
1D-myo-Inositol 1,3,4-trisphosphate => D-myo-Inositol 1,3-bisphosphate. 1D-myo-Inositol 1,3,4-trisphosphate + H2O <=> D-myo-Inositol 1,3-bisphosphate + Orthophosphate (R10950, EC 3.1.3.66). Catalysed by inositol polyphosphate-4-phosphatase: inpp4b (118312023), inpp4ab (118314141), inpp4aa (118320509).
D-myo-Inositol 1,3-bisphosphate => Inositol 1-phosphate. D-myo-Inositol 1,3-bisphosphate + H2O <=> Inositol 1-phosphate + Orthophosphate (R03330, EC 3.1.3.64). Catalysed by myotubularin: mtm1 (118301596).
1D-myo-Inositol 1,3,4,5-tetrakisphosphate => 1D-myo-Inositol 1,3,4,5,6-pentakisphosphate. ATP + 1D-myo-Inositol 1,3,4,5-tetrakisphosphate <=> ADP + 1D-myo-Inositol 1,3,4,5,6-pentakisphosphate (R10953, EC 2.7.1.151). Catalysed by inositol-polyphosphate multikinase: ipmkb.
D-myo-Inositol 1,4,5-trisphosphate => 1D-myo-Inositol 1,4,5,6-tetrakisphosphate. ATP + D-myo-Inositol 1,4,5-trisphosphate <=> ADP + 1D-myo-Inositol 1,4,5,6-tetrakisphosphate (R05800, EC 2.7.1.151). Catalysed by inositol-polyphosphate multikinase: ipmkb.
1D-myo-Inositol 1,4,5,6-tetrakisphosphate => 1D-myo-Inositol 1,3,4,5,6-pentakisphosphate. ATP + 1D-myo-Inositol 1,4,5,6-tetrakisphosphate <=> ADP + 1D-myo-Inositol 1,3,4,5,6-pentakisphosphate (R05801, EC 2.7.1.151). Catalysed by inositol-polyphosphate multikinase: ipmkb.
1-Phosphatidyl-D-myo-inositol 4,5-bisphosphate => 1-Phosphatidyl-1D-myo-inositol 4-phosphate. 1-Phosphatidyl-D-myo-inositol 4,5-bisphosphate + H2O <=> 1-Phosphatidyl-1D-myo-inositol 4-phosphate + Orthophosphate (R04404, EC 3.1.3.36). Catalysed by inositol polyphosphate 5-phosphatase INPP5B/F: inpp5b (118309061), ocrl (118319117); inositol polyphosphate 5-phosphatase INPP5E: inpp5e (118313688); synaptojanin: synj1 (118301588).
1-Phosphatidyl-1D-myo-inositol 4-phosphate => 1-Phosphatidyl-1D-myo-inositol 3,4-bisphosphate. ATP + 1-Phosphatidyl-1D-myo-inositol 4-phosphate <=> ADP + 1-Phosphatidyl-1D-myo-inositol 3,4-bisphosphate (R05795, EC 2.7.1.154). Catalysed by phosphatidylinositol-4-phosphate 3-kinase: pik3c2b (118309708), pik3c2a (118314823), pik3c2g (118315381); phosphoinositide-3-kinase regulatory subunit alpha/beta/delta: pik3r1 (118284803), pik3r2 (118310786), 118311687, 118313435, pik3r3b (118317729), 118318227.
1-Phosphatidyl-1D-myo-inositol 3,4-bisphosphate => 1-Phosphatidyl-1D-myo-inositol 3-phosphate. D-myo-Inositol 3,4-bisphosphate + H2O <=> 1D-myo-Inositol 3-phosphate + Orthophosphate (R04372, EC 3.1.3.66). Catalysed by inositol polyphosphate-4-phosphatase: inpp4b, inpp4ab, inpp4aa.
1-Phosphatidyl-1D-myo-inositol 3-phosphate => 1-Phosphatidyl-D-myo-inositol. 1-Phosphatidyl-1D-myo-inositol 3-phosphate + H2O <=> 1-Phosphatidyl-D-myo-inositol + Orthophosphate (R03363, EC 3.1.3.64, 3.1.3.67). Catalysed by myotubularin: mtm1; phosphatidylinositol-3,4,5-trisphosphate 3-phosphatase and dual-specificity protein phosphatase PTEN: 118283490, ptenb (118287244).
1-Phosphatidyl-D-myo-inositol => 1-Phosphatidyl-1D-myo-inositol 3-phosphate. ATP + 1-Phosphatidyl-D-myo-inositol <=> ADP + 1-Phosphatidyl-1D-myo-inositol 3-phosphate (R03362, EC 2.7.1.137, 2.7.1.154). Catalysed by phosphatidylinositol 3-kinase: pik3c3 (118320647); phosphatidylinositol-4-phosphate 3-kinase: pik3c2b, pik3c2a, pik3c2g; phosphoinositide-3-kinase regulatory subunit alpha/beta/delta: pik3r1, pik3r2, 118311687, 118313435, pik3r3b, 118318227.
1-Phosphatidyl-1D-myo-inositol 3-phosphate => 1-Phosphatidyl-1D-myo-inositol 3,5-bisphosphate. ATP + 1-Phosphatidyl-1D-myo-inositol 3-phosphate <=> ADP + 1-Phosphatidyl-1D-myo-inositol 3,5-bisphosphate (R05802, EC 2.7.1.150). Catalysed by 1-phosphatidylinositol-3-phosphate 5-kinase: pikfyve (118320561).
1-Phosphatidyl-1D-myo-inositol 3,5-bisphosphate => 1-Phosphatidyl-1D-myo-inositol 5-phosphate. 1-Phosphatidyl-1D-myo-inositol 3,5-bisphosphate + H2O <=> 1-Phosphatidyl-1D-myo-inositol 5-phosphate + Orthophosphate (R10928, EC 3.1.3.95). Catalysed by myotubularin: mtm1; myotubularin-related protein 1/2: mtmr2 (118300406), mtmr1a (118313672); myotubularin-related protein 3/4: mtmr4 (118300540), mtmr3 (118313621); myotubularin-related protein 6/7/8: mtmr6 (118291311), mtmr7b (118311939), mtmr7a (118319236); myotubularin-related protein 14: mtmr14 (118309131).
1-Phosphatidyl-1D-myo-inositol 5-phosphate => 1-Phosphatidyl-D-myo-inositol 4,5-bisphosphate. ATP + 1-Phosphatidyl-1D-myo-inositol 5-phosphate <=> ADP + 1-Phosphatidyl-D-myo-inositol 4,5-bisphosphate (R05803, EC 2.7.1.149). Catalysed by 1-phosphatidylinositol-5-phosphate 4-kinase: pip4k2aa (118291465), 118309387, 118312057, pip4k2ca (118316974).
1-Phosphatidyl-D-myo-inositol 4,5-bisphosphate => Phosphatidylinositol-3,4,5-trisphosphate. ATP + 1-Phosphatidyl-D-myo-inositol 4,5-bisphosphate <=> ADP + Phosphatidylinositol-3,4,5-trisphosphate (R04545, EC 2.7.1.153). Catalysed by phosphatidylinositol-4,5-bisphosphate 3-kinase catalytic subunit alpha/beta/delta: zgc:158659 (118283618), pik3cb (118299147), 118311138, pik3cd (118317506), 118317994; phosphoinositide-3-kinase regulatory subunit alpha/beta/delta: pik3r1, pik3r2, 118311687, 118313435, pik3r3b, 118318227.
Phosphatidylinositol-3,4,5-trisphosphate => 1-Phosphatidyl-D-myo-inositol 4,5-bisphosphate. Phosphatidylinositol-3,4,5-trisphosphate + H2O <=> 1-Phosphatidyl-D-myo-inositol 4,5-bisphosphate + Orthophosphate (R04513, EC 3.1.3.67). Catalysed by phosphatidylinositol-3,4,5-trisphosphate 3-phosphatase and dual-specificity protein phosphatase PTEN: 118283490, ptenb.
1-Phosphatidyl-D-myo-inositol 4,5-bisphosphate => 1-Phosphatidyl-1D-myo-inositol 5-phosphate. 1-Phosphatidyl-D-myo-inositol 4,5-bisphosphate + H2O <=> 1-Phosphatidyl-1D-myo-inositol 5-phosphate + Orthophosphate (R08981, EC 3.1.3.78). Catalysed by phosphatidylinositol-4,5-bisphosphate 4-phosphatase: 118285012, pip4p2 (118292211), pip4p1a (118310349).
Phosphatidylinositol-3,4,5-trisphosphate => 1-Phosphatidyl-1D-myo-inositol 3,4-bisphosphate. Phosphatidylinositol-3,4,5-trisphosphate + H2O <=> 1-Phosphatidyl-1D-myo-inositol 3,4-bisphosphate + Orthophosphate (R09827, EC 3.1.3.36, 3.1.3.86). Catalysed by inositol polyphosphate 5-phosphatase INPP5B/F: inpp5b, ocrl; phosphatidylinositol-3,4,5-trisphosphate 5-phosphatase 1: inpp5d (118317906); phosphatidylinositol-3,4,5-trisphosphate 5-phosphatase 2: inppl1a (118299696), inppl1b (118319032); inositol polyphosphate 5-phosphatase INPP5E: inpp5e; synaptojanin: synj1.
1-Phosphatidyl-1D-myo-inositol 3,4-bisphosphate => 1-Phosphatidyl-1D-myo-inositol 4-phosphate. 1-Phosphatidyl-1D-myo-inositol 3,4-bisphosphate + H2O <=> 1-Phosphatidyl-1D-myo-inositol 4-phosphate + Orthophosphate (R06875, EC 3.1.3.64). Catalysed by myotubularin: mtm1.
1-Phosphatidyl-1D-myo-inositol 4-phosphate => 1,2-Diacyl-sn-glycerol + 1D-myo-Inositol 1,4-bisphosphate. 1-Phosphatidyl-1D-myo-inositol 4-phosphate + H2O <=> 1D-myo-Inositol 1,4-bisphosphate + 1,2-Diacyl-sn-glycerol (R10952, EC 3.1.4.11). Catalysed by phosphatidylinositol phospholipase C, gamma-1: plcg1, 118317716; phosphatidylinositol phospholipase C, delta: plcd4b, 118287123, plcd3a, plcd1a, plcd4a, plcd1b; phosphatidylinositol phospholipase C, beta: 118283477, plcb2, plcb1l, 118290191, plcb3; phosphatidylinositol phospholipase C, gamma-2: plcg2; phosphatidylinositol phospholipase C, epsilon: plce1; phosphatidylinositol phospholipase C, zeta: 118315382.
1-Phosphatidyl-1D-myo-inositol 4-phosphate => 1-Phosphatidyl-D-myo-inositol. 1-Phosphatidyl-1D-myo-inositol 4-phosphate + H2O <=> 1-Phosphatidyl-D-myo-inositol + Orthophosphate (R11680, EC 3.1.3.-). Catalysed by phosphatidylinositol 4-phosphatase: sacm1lb (118284661), sacm1la (118310638); phosphatidylinositol 4-phosphatase: inpp5f (118283939).
1-Phosphatidyl-D-myo-inositol => 1-Phosphatidyl-1D-myo-inositol 5-phosphate. ATP + 1-Phosphatidyl-D-myo-inositol <=> ADP + 1-Phosphatidyl-1D-myo-inositol 5-phosphate (R10951, EC 2.7.1.150). Catalysed by 1-phosphatidylinositol-3-phosphate 5-kinase: pikfyve.

## Other genes on the map
calm2a (118283883): calmodulin 2a (phosphorylase kinase, delta) [K02183]
118286382: calmodulin-1 [K02183]
118290362: calmodulin-1 [K02183]
calm3a (118299759): calmodulin 3a (phosphorylase kinase, delta) [K02183]
calml4a (118302091): calmodulin-like protein 4a [K02183]
118309988: calglandulin-like [K02183]
118315055: calmodulin-like protein 4 [K02183]
prkcab (118288352): protein kinase C alpha type isoform X1 [K02677; EC 2.7.11.13]
prkcaa (118312253): protein kinase C, alpha, a isoform X1 [K02677; EC 2.7.11.13]
itpr1b (118309097): inositol 1,4,5-triphosphate receptor type 1 [K04958]
118309843: inositol 1,4,5-triphosphate receptor type 1 [K04958]
itpr2 (118315934): inositol 1,4,5-triphosphate receptor type 2 [K04959]
itpr3 (118316871): inositol 1,4,5-triphosphate receptor type 3 [K04960]
bpnt2 (118310490): inositol monophosphatase 3 [K15759; EC 3.1.3.7]
118288691: protein kinase C beta type isoform X1 [K19662; EC 2.7.11.13]
118312926: protein kinase C beta type isoform X1 [K19662; EC 2.7.11.13]
prkcg (118314827): protein kinase C alpha type [K19663; EC 2.7.11.13]

The pathway described above: Phosphatidylinositol signaling system - Scophthalmus maximus (turbot)
KEGG pathway smau04070
Class: Environmental Information Processing > Signal transduction
